furaneol and mesifurane biosynthesis

Organism: Zea mays CML322
Source: MaizeGDB_E2P2_CML322 E2P2 pathway table (computationally predicted pathway/genome database)

Steps:
1. β-D-fructofuranose 1,6-bisphosphate => 1-deoxy-2,3-hexodiulose-6-phosphate + phosphate (RXN-18820)
   no enzyme is linked to this step in the database
2. 1-deoxy-2,3-hexodiulose-6-phosphate => 4-hydroxy-5-methyl-2-methylene-3(2H)-furanone + phosphate + H2O (RXN-9566)
   no enzyme is linked to this step in the database
3. 4-hydroxy-5-methyl-2-methylene-3(2H)-furanone + NAD(P)H + H+ => furaneol + NAD(P)+ (EC 1.3.1.105; RXN-9563)
   enzyme: 2-methylene-furan-3-one reductase, encoded by Zm00025ab044200
4. furaneol <=> furaneol (enol form) (RXN-9571; spontaneous)
5. S-adenosyl-L-methionine + furaneol (enol form) => H+ + methoxyfuraneol (enol form) + S-adenosyl-L-homocysteine (EC 2.1.1.-; RXN-9574)
   no enzyme is linked to this step in the database
6. methoxyfuraneol (enol form) <=> mesifurane (RXN-9575; spontaneous)
7. UDP-α-D-glucose + furaneol => furaneol glucopyranoside + UDP + H+ (EC 2.4.1.M28; RXN-9577)
   no enzyme is linked to this step in the database
   follows step 3
8. furaneol glucopyranoside + malonyl-CoA => malonyl-furaneol glucopyranoside + coenzyme A (EC 2.3.1.-; RXN-16210)
   no enzyme is linked to this step in the database

Genes (1): Zm00025ab044200

Identifier: PWY-5975
Synonyms: HDMF biosynthesis,4-hydroxy-2,5-dimethyl-3(2H)-furanone biosynthesis
Pathway class: Aroma Compound Biosynthesis
Expected taxonomic range: Mesangiospermae
References: PMID 16517758, 12083877

Summary (from the reference record of this pathway):
During fruit ripening, metabolic changes include, chlorophyll degradation, softening, anthocyanin accumulation, organic acid and sugar accumulation and the production of flavor compounds [PMID 16517758]. furaneol (enol form) was first identified from pineapples as an aromatic compound and has also been detected in several other fruits. The characteristic caramel flavor and mild odor of furaneol (enol form), mesifurane and mesifuran make them the most important flavor compounds of Fragaria x ananassa [PMID 12083877].
